A KEGG organism pathway
Organism: Mucilaginibacter ginkgonis (Prokaryotes > Bacteria > Bacteroidota > Mucilaginibacter)
Projected from a reference pathway through KEGG orthologs, so not all of it need apply to this organism.

[Genes]
- GO620_003290: chemotaxis protein CheB [K03412; EC 3.1.1.61, 3.5.1.44]
- GO620_007160: PAS domain-containing protein [K13924; EC 2.1.1.80, 3.1.1.61]
- GO620_009380: protein-glutamate O-methyltransferase CheR [K00575; EC 2.1.1.80]

Name of this pathway: Bacterial chemotaxis - Mucilaginibacter ginkgonis
KEGG pathway mgik02030
Class: Cellular Processes > Cell motility
